Galactose Degradation/Leloir Pathway (SMP0434836)

Organism: Escherichia coli (strain ATCC 55124 / KO11)
Category: Metabolite Pathway / Metabolic
Propagated by homology from SMP0000903

Summary
The degradation of galactose, also known as Leloir pathway, requires 3 main enzymes once Beta-D-galactose has been converted to galactose through an Aldose-1-epimerase. These are: galactokinase , galactose-1-phosphate uridylyltransferase and UDP-glucose 4-epimerase. Beta-D-galactose can be uptaken from the environment through a galactose proton symporter. It can also be produced by lactose degradation involving a lactose permease to uptake lactose from the environment and a beta-galactosidase to turn lactose into Beta-D-galactose. Galactose is degraded through the following process: Beta-D-galactose is introduced into the cytoplasm through a galactose proton symporter, or it can be synthesized from an alpha lactose that is introduced into the cytoplasm through a lactose permease. Alpha lactose interacts with water through a beta-galactosidase resulting in a beta-D-glucose and beta-D-galactose. Beta-D-galactose is isomerized into D-galactose. D-Galactose undergoes phosphorylation through a galactokinase, hence producing galactose 1 phosphate. On the other side of the pathway, a gluose-1-phosphate (product of the interaction of alpha-D-glucose 6-phosphate with a phosphoglucomutase resulting in a alpha-D-glucose-1-phosphate, an isomer of Glucose 1-phosphate, or an isomer of Beta-D-glucose 1-phosphate) interacts with UTP and a hydrogen ion in order to produce a uridine diphosphate glucose. This is followed by the interaction of galactose-1-phosphate with an established amount of uridine diphosphate glucose through a galactose-1-phosphate uridylyltransferase, which in turn output a glucose-1-phosphate and a uridine diphosphate galactose. The glucose -1-phosphate is transformed into a uridine diphosphate glucose through UTP--glucose-1-phosphate uridylyltransferase. The product, uridine diphosphate glucose, can undergo a reversible reaction in which it can be turned into uridine diphosphategalactose through an UDP-glucose 4-epimerase, and so the cycle can keep going as long as more lactose or galactose is imported into the cell.

Reactions among these elements
1. α-D-Glucose <=> β-D-Glucose
2. β-D-glucose 1-phosphate => α-D-glucose-1-phosphate
3. α-D-glucose-1-phosphate <=> Glucose 1-phosphate
4. β-D-glucose 1-phosphate <=> Glucose 1-phosphate
5. β-D-Glucose 6-phosphate => Glucose 6-phosphate

Compounds and other labels in the diagram
D-Galactose; Galactose 1-phosphate; Gluconeogenesis; Glucose 1-phosphate; Glucose 6-phosphate; L-Malic acid; Lipid A; Uridine diphosphategalactose; Uridine diphosphate glucose; Uridine triphosphate; α-D-Glucose; α-D-glucose-1-phosphate; α-Lactose; β-D-Galactose; β-D-Glucose; β-D-glucose 1-phosphate; β-D-Glucose 6-phosphate

References
PMID 2457575, PMID 2411636, PMID 2960675